A KEGG organism pathway
Organism: Agrobacterium rubi (Prokaryotes > Bacteria > Alphaproteobacteria > Agrobacterium)
Derived from the reference map by orthology, which does not show that the pathway is active here.

## Reaction sequence 1 (genes listed for only part of it)
1. Pyruvate => (R)-2-Methylmalate. Reaction R07399. No gene is listed for this step.
2. (R)-2-Methylmalate <=> 2-Methylmaleate. (R)-2-Methylmalate <=> 2-Methylmaleate + H2O (R03896, EC 4.2.1.35). Catalysed by 3-isopropylmalate/(R)-2-methylmalate dehydratase large subunit: leuC (G6M88_07110), leuC (G6M88_20650); 3-isopropylmalate/(R)-2-methylmalate dehydratase small subunit: leuD (G6M88_07360), leuD (G6M88_20655).
3. 2-Methylmaleate <=> D-erythro-3-Methylmalate. 2-Methylmaleate + H2O <=> D-erythro-3-Methylmalate (R03898, EC 4.2.1.35). Catalysed by 3-isopropylmalate/(R)-2-methylmalate dehydratase large subunit: leuC; 3-isopropylmalate/(R)-2-methylmalate dehydratase small subunit: leuD.
4. D-erythro-3-Methylmalate <=> 2-Oxobutanoate. 2-Oxobutanoate + CO2 + NADH + H+ <=> D-erythro-3-Methylmalate + NAD+ (R00994, EC 1.1.1.85). Catalysed by 3-isopropylmalate dehydrogenase: leuB (G6M88_07365).

## Further reactions
* Pyruvate => (S)-2-Acetolactate. (S)-2-Acetolactate + CO2 <=> 2 Pyruvate (R00226, EC 2.2.1.6). Catalysed by acetolactate synthase I/II/III large subunit: G6M88_02760, G6M88_03200, G6M88_24240; acetolactate synthase I/III small subunit: ilvN (G6M88_02755).
* Itaconate <=> Itaconyl-CoA. ATP + Itaconate + CoA <=> ADP + Orthophosphate + Itaconyl-CoA (R02404, EC 6.2.1.5). Catalysed by succinyl-CoA synthetase alpha subunit: sucD (G6M88_06635); succinyl-CoA synthetase beta subunit: sucC (G6M88_06640).

The pathway described above: C5-Branched dibasic acid metabolism - Agrobacterium rubi
KEGG pathway arui00660
Class: Metabolism > Carbohydrate metabolism
